Organism: Ensifer oleiphilus. Proteins placed by automatic annotation (unreviewed entries).

Sub-pathway: L-threonine from L-aspartate
Step 1 of 5: aspartate kinase (EC 2.7.2.4). Genes: HT585_30230 (A0A7Y6QCL7)
  L-aspartate + ATP = 4-phospho-L-aspartate + ADP [RHEA:23776]
Step 2 of 5: aspartate-semialdehyde dehydrogenase (EC 1.2.1.11). Genes: asd (HT585_17865, A0A7Y6UNW9)
  L-aspartate 4-semialdehyde + phosphate + NADP(+) = 4-phospho-L-aspartate + NADPH + H(+) [RHEA:24284]
Step 4 of 5: homoserine kinase (EC 2.7.1.39). Genes: thrB (HT585_04200, A0A7Y6Q2V5)
  L-homoserine + ATP = O-phospho-L-homoserine + ADP + H(+) [RHEA:13985]

Not placed at a step:
Other members. Genes: HT585_20875 (A0A7Y6Q904), HT585_09890 (A0A7Y6UMA2)

Pathway: L-threonine biosynthesis (amino-acid biosynthesis) in Ensifer oleiphilus.
